# Glutathione metabolism - Pteropus vampyrus (large flying fox)
KEGG pathway pvp00480
Organism: Pteropus vampyrus (large flying fox) (Eukaryotes > Animals > Mammals > Chiroptera)
Derived from the reference map by orthology, which does not show that the pathway is active here.
Class: Metabolism > Metabolism of other amino acids

Glutathione biosynthesis, glutamate => glutathione (module M00118, complete in this genome):
Step 1: L-Glutamate => gamma-L-Glutamyl-L-cysteine. ATP + L-Glutamate + L-Cysteine <=> ADP + Orthophosphate + gamma-L-Glutamyl-L-cysteine (R00894, EC 6.3.2.2). Catalysed by glutamate---cysteine ligase catalytic subunit: GCLC (105304805); glutamate---cysteine ligase regulatory subunit: GCLM (105289164).
Step 2: gamma-L-Glutamyl-L-cysteine => Glutathione. ATP + gamma-L-Glutamyl-L-cysteine + Glycine <=> ADP + Orthophosphate + Glutathione (R00497, EC 6.3.2.3). Catalysed by glutathione synthase: GSS (105304301).

Further reactions:
* gamma-L-Glutamyl-L-cysteine => L-Cysteine + 5-Oxoproline. gamma-L-Glutamyl-L-cysteine <=> 5-Oxoproline + L-Cysteine (R02743, EC 4.3.2.9). Catalysed by gamma-glutamylcyclotransferase: GGCT (105308613).
* 5-Oxoproline => L-Glutamate. ATP + 5-Oxoproline + 2 H2O <=> ADP + Orthophosphate + L-Glutamate (R00251, EC 3.5.2.9). Catalysed by 5-oxoprolinase (ATP-hydrolysing): OPLAH (105301973).
* NADPH + Glutathione disulfide => NADP+ + Glutathione. 2 Glutathione + NADP+ <=> Glutathione disulfide + NADPH + H+ (R00115, EC 1.8.1.7). Catalysed by glutathione reductase (NADPH): GSR (105300845).
* Glutathione => Glutathione disulfide. Hydrogen peroxide + 2 Glutathione <=> Glutathione disulfide + 2 H2O (R00274, EC 1.11.1.9). Catalysed by glutathione peroxidase: GPX7 (105298980), GPX3 (105299460), GPX1 (105302384), GPX8 (105305805), GPX5 (105306771), GPX2 (105308414).
* Glutathione => Cys-Gly + L-Glutamate. Glutathione + H2O <=> Cys-Gly + L-Glutamate (R00494, EC 3.4.19.13). Catalysed by gamma-glutamyltranspeptidase / glutathione hydrolase: GGT6 (105291801), GGT7 (105304297); gamma-glutamyltranspeptidase / glutathione hydrolase / leukotriene-C4 hydrolase: GGT5 (105289349), GGT1 (105289350).
* Cys-Gly => Glycine + L-Cysteine. Cys-Gly + H2O <=> L-Cysteine + Glycine (R00899, EC 3.4.11.1, 3.4.11.2). Catalysed by aminopeptidase N: ANPEP (105305185); cytosol aminopeptidase: LAP3 (105295368).
* Glutathione + L-Amino acid => (5-L-Glutamyl)-L-amino acid + Cys-Gly. Glutathione + L-Amino acid <=> Cys-Gly + (5-L-Glutamyl)-L-amino acid (R01262, EC 2.3.2.2). Catalysed by gamma-glutamyltranspeptidase / glutathione hydrolase: GGT6, GGT7; gamma-glutamyltranspeptidase / glutathione hydrolase / leukotriene-C4 hydrolase: GGT5, GGT1.
* (5-L-Glutamyl)-L-amino acid <=> 5-Oxoproline + L-Amino acid (R03749, EC 4.3.2.9). Catalysed by gamma-glutamylcyclotransferase: GGCT.
* Glutathione => Glutathione disulfide. Insulin + 2 Glutathione <=> Reduced insulin + Glutathione disulfide (R02824, EC 1.8.4.2). Catalysed by protein-disulfide reductase (glutathione): TXNDC12 (105298991).
* Glutathione => Glutathione disulfide. Lipid hydroperoxide + 2 Glutathione <=> Lipid + Glutathione disulfide + 2 H2O (R03167, EC 1.11.1.12). Catalysed by phospholipid-hydroperoxide glutathione peroxidase: GPX4 (105302263).
* RX + Glutathione => R-S-Glutathione. RX + Glutathione <=> Halide + R-S-Glutathione (R03522, EC 2.5.1.18). Catalysed by glutathione S-transferase: 105289342, 105289343, 105289344, 105289345, GSTO1 (105294526), 105297172, GSTM4 (105297181), MGST1 (105300631), MGST3 (105301506), MGST2 (105301565), 105304799, 105304800, 105304810; prostaglandin-H2 D-isomerase / glutathione transferase: HPGDS (105289548); glutathione S-transferase kappa 1: GSTK1 (105304117); glutathione S-transferase P: 105306557, 105306558; glutathione transferase: LANCL1 (105291096).
* R-S-Glutathione => R-S-Cysteinylglycine + L-Glutamate. R-S-Glutathione + H2O <=> R-S-Cysteinylglycine + L-Glutamate (R03916, EC 2.3.2.2). Catalysed by gamma-glutamyltranspeptidase / glutathione hydrolase: GGT6, GGT7; gamma-glutamyltranspeptidase / glutathione hydrolase / leukotriene-C4 hydrolase: GGT5, GGT1.
* R-S-Cysteinylglycine => S-Substituted L-cysteine + Glycine. R-S-Cysteinylglycine + H2O <=> S-Substituted L-cysteine + Glycine (R04951, EC 3.4.11.1, 3.4.11.2). Catalysed by aminopeptidase N: ANPEP; cytosol aminopeptidase: LAP3.
* S-Substituted L-cysteine + Acetyl-CoA => S-Substituted N-acetyl-L-cysteine. Acetyl-CoA + S-Substituted L-cysteine <=> CoA + S-Substituted N-acetyl-L-cysteine (R04950, EC 2.3.1.80). Catalysed by N-acetyltransferase 8: NAT8 (105290779), 105311326.
* Glutathione => Glutathione disulfide. Protein dithiol + Glutathione disulfide <=> Protein disulfide + 2 Glutathione (R03915, EC 1.8.4.2). Catalysed by protein-disulfide reductase (glutathione): TXNDC12.
* Glutathione <=> Cys-Gly + 5-Oxoproline (R11861, EC 4.3.2.7). Catalysed by glutathione-specific gamma-glutamylcyclotransferase: CHAC1 (105288783), CHAC2 (105294665).
* Glutathione => Glutathione disulfide. 2 Glutathione + ROOH <=> Glutathione disulfide + H2O + ROH (R12578, EC 1.11.1.27). Catalysed by peroxiredoxin 6: PRDX6 (105299793).
* Spermidine => Spermine. S-Adenosylmethioninamine + Spermidine <=> 5'-Methylthioadenosine + Spermine (R02869, EC 2.5.1.22). Catalysed by spermine synthase: SMS (105304389).
* Tryparedoxin => Tryparedoxin disulfide. 2'-Deoxyribonucleoside diphosphate + Tryparedoxin disulfide + H2O <=> Ribonucleoside diphosphate + Tryparedoxin (R08363, EC 1.17.4.1). Catalysed by ribonucleoside-diphosphate reductase subunit M1: RRM1 (105303696); ribonucleoside-diphosphate reductase subunit M2: RRM2 (105295442), RRM2B (105300863).
* Trypanothione => Trypanothione disulfide. 2'-Deoxyribonucleoside diphosphate + Trypanothione disulfide + H2O <=> Ribonucleoside diphosphate + Trypanothione (R08364, EC 1.17.4.1). Catalysed by ribonucleoside-diphosphate reductase subunit M1: RRM1; ribonucleoside-diphosphate reductase subunit M2: RRM2, RRM2B.
* NADP+ => NADPH. Isocitrate + NADP+ <=> 2-Oxoglutarate + CO2 + NADPH + H+ (R00267, EC 1.1.1.42). Catalysed by isocitrate dehydrogenase: IDH1 (105298394), IDH2 (105305178).
* NADP+ => NADPH. 6-Phospho-D-gluconate + NADP+ <=> D-Ribulose 5-phosphate + CO2 + NADPH + H+ (R01528, EC 1.1.1.44). Catalysed by 6-phosphogluconate dehydrogenase: PGD (105294431).
* NADP+ => NADPH. beta-D-Glucose 6-phosphate + NADP+ <=> D-Glucono-1,5-lactone 6-phosphate + NADPH + H+ (R02736, EC 1.1.1.363, 1.1.1.49). Catalysed by glucose-6-phosphate 1-dehydrogenase: G6PD (105302504).
* L-Ornithine => Putrescine. L-Ornithine <=> Putrescine + CO2 (R00670, EC 4.1.1.17). Catalysed by ornithine decarboxylase: ODC1 (105295444).
* Putrescine => Spermidine. S-Adenosylmethioninamine + Putrescine <=> 5'-Methylthioadenosine + Spermidine (R01920, EC 2.5.1.16). Catalysed by spermidine synthase: SRM (105294375).
* Cadaverine => Aminopropylcadaverine. S-Adenosylmethioninamine + Cadaverine <=> 5'-Methylthioadenosine + Aminopropylcadaverine (R08359, EC 2.5.1.16). Catalysed by spermidine synthase: SRM.

Modules complete in this genome:
* Glutathione biosynthesis, glutamate => glutathione (M00118)
